AGORA2 Morganella morganii FDAARGOS 172, a genome-scale metabolic model of Morganella morganii FDAARGOS 172: subsystems with one or two reactions
Reactions are grouped by the subsystem they have in other AGORA2 strains.

1. 4-oxalocrotonate tautomerase, EC 5.3.2.6
   2-Hydroxymuconate <=> 4-Oxalocrotonate  (cytoplasm)
   Genes: Morganella_morganii_FDAARGOS_172__.RAST.CDS.3489
Subsystem: Benzoate degradation

1. 3-Hydroxypropionyl-CoA hydro-lyase
   3-hydroxypropanoyl-CoA(4-) <=> H2O + acryloyl-CoA(4-)  (cytoplasm)
   Genes: Morganella_morganii_FDAARGOS_172__.RAST.CDS.3670 or Morganella_morganii_FDAARGOS_172__.RAST.CDS.1852
Subsystem: Carbon fixation pathways in prokaryotes

1. 4-Nitrophenyl phosphate phosphohydrolase, EC 3.1.3.1, 3.1.3.2, 3.1.3.41
   4-nitrophenyl phosphate(2-) + H2O => H+ + phosphate + 4-Hydroxynitrobenzene, p-Nitrophenol  (cytoplasm)
   Genes: Morganella_morganii_FDAARGOS_172__.RAST.CDS.3686
Subsystem: Aminobenzoate degradation

1. Glucose-1-Phosphate Thymidylyltransferase, EC 2.7.7.24
   dTTP + D-Glucose 1-phosphate + H+ => dTDP-glucose(2-) + Diphosphate  (cytoplasm)
   Genes: Morganella_morganii_FDAARGOS_172__.RAST.CDS.3078
2. DTDPglucose 4, 6-Dehydratase, EC 4.2.1.46
   dTDP-glucose(2-) => dTDP-4-dehydro-6-deoxy-alpha-D-glucose(2-) + H2O  (cytoplasm)
   Genes: Morganella_morganii_FDAARGOS_172__.RAST.CDS.3079
Subsystem: Nucleotide sugar metabolism

1. glutamyl-tRNA reductase, EC 1.2.1.70
   L-Glutamyl-tRNA(Glu) + H+ + NADPH => L-Glutamate 1-semialdehyde + NADP+ + tRNA (Glu)  (cytoplasm)
   Genes: Morganella_morganii_FDAARGOS_172__.RAST.CDS.1187
2. Glutamyl-tRNA synthetase, EC 6.1.1.17
   ATP + L-glutamate + tRNA (Glu) => AMP + L-Glutamyl-tRNA(Glu) + Diphosphate  (cytoplasm)
   Genes: Morganella_morganii_FDAARGOS_172__.RAST.CDS.2098
Subsystem: tRNA Charging

1. Carboxylic Acid Dissociation, EC 4.2.1.1
   CO2 + H2O <=> H+ + Bicarbonate  (cytoplasm)
   Genes: Morganella_morganii_FDAARGOS_172__.RAST.CDS.146
Subsystem: Miscellaneous

1. H+/K+ Gastric/Non-Gastric P-ATPase And ABC ATPase, periplasmatic, EC 3.6.3.10, 3.6.3.12
   ATP [cytoplasm] + H2O [cytoplasm] + potassium [periplasm] => ADP [cytoplasm] + H+ [periplasm] + potassium [cytoplasm] + phosphate [cytoplasm]
2. NAD(P) transhydrogenase, periplasmatic, EC 1.6.1.1
   2 H+ [periplasm] + NADH [cytoplasm] + NADP+ [cytoplasm] => 2 H+ [cytoplasm] + NAD+ [cytoplasm] + NADPH [cytoplasm]
Subsystem: Drug metabolism

1. isochorismatase, EC 3.3.2.1
   H2O + Isochorismate => 2,3-Dihydro-2,3-dihydroxybenzoate + Pyruvate  (cytoplasm)
   Genes: Morganella_morganii_FDAARGOS_172__.RAST.CDS.1081
Subsystem: Biosynthesis of siderophore group nonribosomal peptides

1. Isopentenyl-Diphosphate D-Isomerase, EC 5.3.3.2
   Isopentenyl diphosphate <=> Dimethylallyl diphosphate  (cytoplasm)
   Genes: Morganella_morganii_FDAARGOS_172__.RAST.CDS.3499
Subsystem: Squalene and cholesterol synthesis

1. nitric oxide dioxygenase, EC 1.14.12.17
   NADH + 2 Nitric oxide + 2 O2 => H+ + NAD+ + 2 Nitrate  (cytoplasm)
   Genes: Morganella_morganii_FDAARGOS_172__.RAST.CDS.816
2. nitric oxide dioxygenase, EC 1.14.12.17
   NADPH + 2 Nitric oxide + 2 O2 => H+ + NADP+ + 2 Nitrate  (cytoplasm)
   Genes: Morganella_morganii_FDAARGOS_172__.RAST.CDS.816
Subsystem: Nitrogen metabolism

1. Inorganic Diphosphatase, EC 3.6.1.1
   H2O + Diphosphate => H+ + 2 phosphate  (cytoplasm)
   Genes: Morganella_morganii_FDAARGOS_172__.RAST.CDS.3018
Subsystem: Oxidative phosphorylation

1. RE1944, EC 2.3.1.65
   ATP + Lipoate <=> lipoyl-AMP(1-) + Diphosphate  (cytoplasm)
   Genes: Morganella_morganii_FDAARGOS_172__.RAST.CDS.1671 or Morganella_morganii_FDAARGOS_172__.RAST.CDS.3727
Subsystem: Lipoate metabolism

1. Selenophosphate Synthase, EC 2.7.9.3
   ATP + H2O + Selenide => AMP + phosphate + Selenophosphate  (cytoplasm)
   Genes: Morganella_morganii_FDAARGOS_172__.RAST.CDS.1506
Subsystem: Selenoamino acid metabolism

1. Acetyl-CoA:acetoacetyl-CoA transferase, alpha subunit (EC 2.8.3.8), EC 2.8.3.-
   Naphthyl-2-methyl-succinic acid + Succinyl-CoA <=> Naphthyl-2-methyl-succinyl-CoA + Succinate  (cytoplasm)
   Genes: Morganella_morganii_FDAARGOS_172__.RAST.CDS.3199 and Morganella_morganii_FDAARGOS_172__.RAST.CDS.3200
Subsystem: Naphthalene degradation

1. Peptide-methionine thioredoxin-disulfide S-oxidoreductase
   H2O + Peptide-L-methionine + Oxidized thioredoxin <=> Peptide-L-methionine (R)-S-oxide + Reduced thioredoxin  (cytoplasm)
   Genes: Morganella_morganii_FDAARGOS_172__.RAST.CDS.1512
Subsystem: Others

1. UDPglucose Pyrophosphohydrolase, EC 3.6.1.45, 3.6.1.8, 3.6.1.9
   H2O + UDPglucose => D-Glucose 1-phosphate + 2 H+ + UMP  (cytoplasm)
   Genes: Morganella_morganii_FDAARGOS_172__.RAST.CDS.2453
Subsystem: Starch and sucrose metabolism